Methylglyoxal Metabolism in Faecalibaculum rodentium Alo17
Subsystem of EMBL GEMs Faecalibaculum rodentium Alo17, a genome-scale metabolic model of Faecalibaculum rodentium Alo17. It holds 3 reactions and 3 genes.
The model file names no subsystems; reactions are grouped by the subsystem or pathway that their identifiers have in BiGG, VMH, KEGG or MetaCyc, so a group may be only a fragment of its pathway.

reaction | equation | compartment | EC | gene rule | PMID
MGSA: Methylglyoxal synthase | Dihydroxyacetone phosphate → Methylglyoxal + Phosphate | cytosol | 4.2.3.3 | WP_082743397.1 (can also be spontaneous) | -
LGTHL: Lactoylglutathione lyase | Reduced glutathione + Methylglyoxal → (R)-S-Lactoylglutathione | cytosol | 4.4.1.5 | aalo17_RS04465 [WP_067556072_1] | -
GLYOX: Hydroxyacylglutathione hydrolase | H2O + (R)-S-Lactoylglutathione → Reduced glutathione + H+ + D-Lactate | cytosol | 3.1.2.6 | aalo17_RS05040 [WP_067556361_1] | -

Genes: aalo17_RS05040, aalo17_RS04465, WP_082743397.1